Organism: Triticum dicoccoides
Source: MapMan bin assignment (PLAZA 5.0)

Genes assigned to this bin (8):
LOC119319280, TRIDC7AG049350, LOC119277054, TRIDC6AG054020, TRIDC6BG062860, TRIDC6BG003060, LOC119269062, TRIDC7BG044480

MapMan bin: Nutrient uptake > nitrogen assimilation > aspartate aminotransferase
Identifier: 25.1.6
Parent bin: Nutrient uptake > nitrogen assimilation
